Organism: Vigna radiata

Inferred computationally, by protein orthology, from the curated rice pathway; names of forms and residue numbers follow that pathway's proteins.

Steps, following the curated links (steps without a link are placed after those that make their inputs):

Step 1. (4alpha)-methyl-(5alpha)-ergosta-8,14,24(28)-trien-3beta-ol+NADPH->4alpha-methylfecosterol+NADP+
Inputs: (4alpha)-methyl-(5alpha)-ergosta-8,14,24(28)-trien-3beta-ol + NADPH
Outputs: 4alpha-methylfecosterol + NADP+
Takes place in: cytosol
Enzyme or catalyst: LOC106769598, Delta14-sterol reductase activity (EC 1.3.1.70)
Leads to: step 2

Step 2. 4alpha-methylfecosterol->24-methylenelophenol
Inputs: 4alpha-methylfecosterol
Outputs: 24-methylenelophenol
Takes place in: cytosol
Enzyme or catalyst: LOC106764066, cholestenol delta-isomerase activity (EC 5.3.3.5)
Where:
  24-methylenelophenol = 24-methylidenelophenol
Leads to: step 3

Step 3. 24-methylenesterol C-methyltransferase
Inputs: 24-methylenelophenol + AdoMet
Outputs: 24-ethylidenelophenol + AdoHcy
Takes place in: cytosol
Enzyme or catalyst: Homologues of C-methyltransferase (LOC_OS03G04340.1), 24-methylenesterol C-methyltransferase activity (EC 2.1.1.143)
Where:
  AdoMet = S-adenosyl-L-methionine zwitterion
  24-ethylidenelophenol = (Z)-24-ethylidenelophenol
  AdoHcy = S-adenosyl-L-homocysteine zwitterion
  Homologues of C-methyltransferase (LOC_OS03G04340.1) = any of LOC106759766, LOC106764655

Step 4. Farnesyl-diphosphate farnesyltransferase
Inputs: FAPP
Outputs: PPi + PSQPP
Takes place in: cytosol
Enzyme or catalyst: LOC106756236, obsolete farnesyl-diphosphate farnesyltransferase activity (EC 2.5.1.21)
Where:
  FAPP = 2-trans,6-trans-farnesyl diphosphate(3-)
  PSQPP = presqualene diphosphate
Leads to: step 5

Step 5. presqualene diphosphate+NAD(P)H->squalene+NAD(P)++diphosphate
Inputs: PSQPP + NAD(P)H
Outputs: SQNE + NAD(P)+ + PPi
Takes place in: cytosol
Enzyme or catalyst: LOC106756236, obsolete farnesyl-diphosphate farnesyltransferase activity (EC 2.5.1.21)
Where:
  NAD(P)H = any of NADH, NADPH
  SQNE = squalene
  NAD(P)+ = any of NAD+, NADP+

Step 6. S-adenosyl-L-methionine+cycloartenol->S-adenosyl-L-homocysteine+24-methylenecycloartenol
Inputs: AdoMet + cycloartenol
Outputs: AdoHcy + 24-methylenecycloartenol
Takes place in: cytosol
Enzyme or catalyst: LOC106760797, sterol 24-C-methyltransferase activity (EC 2.1.1.41)

Step 7. 5-dehydro episterol+NADPH->24-methylenecholesterol+NADP+
Inputs: 5-dehydro episterol + NADPH
Outputs: 24-methylenecholesterol + NADP+
Takes place in: cytosol
Enzyme or catalyst: LOC106772893, 7-dehydrocholesterol reductase activity (EC 1.3.1.21)

Members (7): LOC106756236, LOC106759766, LOC106760797, LOC106764066, LOC106764655, LOC106769598, LOC106772893

These steps make up the pathway: Sterol biosynthesis
Plant Reactome R-VRA-1119370; GO: sterol biosynthetic process (GO:0016126)

Part of: Secondary metabolism